One subsystem of EMBL GEMs Ndongobacter massiliensis Marseille P3170, a genome-scale metabolic model of Ndongobacter massiliensis Marseille P3170: 75 reactions and 28 genes.
The model file names no subsystems; reactions are grouped by the subsystem or pathway that their identifiers have in BiGG, VMH, KEGG or MetaCyc, so a group may be only a fragment of its pathway.

- 1,2-Diacyl-sn-glycerol (didodecanoyl, n-C12:0) [periplasm] -> 1,2-Diacyl-sn-glycerol (didodecanoyl, n-C12:0) [cytosol]. 1,2 diacylglycerol transport via flipping (periplasm to cytoplasm, n-C12:0), no gene assigned.
- 1,2-Diacyl-sn-glycerol (ditetradecanoyl, n-C14:0) [periplasm] -> 1,2-Diacyl-sn-glycerol (ditetradecanoyl, n-C14:0) [cytosol]. 1,2 diacylglycerol transport via flipping (periplasm to cytoplasm, n-C14:0), no gene assigned.
- 1,2-Diacyl-sn-glycerol (dihexadecanoyl, n-C16:0) [periplasm] -> 1,2-Diacyl-sn-glycerol (dihexadecanoyl, n-C16:0) [cytosol]. 1,2 diacylglycerol transport via flipping (periplasm to cytoplasm, n-C16:0), no gene assigned.
- 1,2-Diacyl-sn-glycerol (dihexadec-9-enoyl, n-C16:1) [periplasm] -> 1,2-Diacyl-sn-glycerol (dihexadec-9-enoyl, n-C16:1) [cytosol]. 1,2 diacylglycerol transport via flipping (periplasm to cytoplasm, n-C16:1), no gene assigned.
- 1,2-Diacyl-sn-glycerol (dioctadecanoyl, n-C18:0) [periplasm] -> 1,2-Diacyl-sn-glycerol (dioctadecanoyl, n-C18:0) [cytosol]. 1,2 diacylglycerol transport via flipping (periplasm to cytoplasm, n-C18:0), no gene assigned.
- 1,2-Diacyl-sn-glycerol (dioctadec-11-enoyl, n-C18:1) [periplasm] -> 1,2-Diacyl-sn-glycerol (dioctadec-11-enoyl, n-C18:1) [cytosol]. 1,2 diacylglycerol transport via flipping (periplasm to cytoplasm, n-C18:1), no gene assigned.
- 2-Acyl-sn-glycero-3-phosphoethanolamine (n-C12:0) [periplasm] -> 2-Acyl-sn-glycero-3-phosphoethanolamine (n-C12:0) [cytosol]. 2-Acyl-sn-glycero-3-phosphoethanolamine (n-C12:0) transporter via facilitated diffusion (periplasm), no gene assigned.
- 2-Acyl-sn-glycero-3-phosphoethanolamine (n-C14:0) [periplasm] -> 2-Acyl-sn-glycero-3-phosphoethanolamine (n-C14:0) [cytosol]. 2-Acyl-sn-glycero-3-phosphoethanolamine (n-C14:0) transporter via facilitated diffusion (periplasm), no gene assigned.
- 2-Acyl-sn-glycero-3-phosphoethanolamine (n-C14:1) [periplasm] -> 2-Acyl-sn-glycero-3-phosphoethanolamine (n-C14:1) [cytosol]. 2-Acyl-sn-glycero-3-phosphoethanolamine (n-C14:1) transporter via facilitated diffusion (periplasm), no gene assigned.
- 2-Acyl-sn-glycero-3-phosphoethanolamine (n-C16:0) [periplasm] -> 2-Acyl-sn-glycero-3-phosphoethanolamine (n-C16:0) [cytosol]. 2-Acyl-sn-glycero-3-phosphoethanolamine (n-C16:0) transporter via facilitated diffusion (periplasm), no gene assigned.
- 2-Acyl-sn-glycero-3-phosphoethanolamine (n-C16:1) [periplasm] -> 2-Acyl-sn-glycero-3-phosphoethanolamine (n-C16:1) [cytosol]. 2-Acyl-sn-glycero-3-phosphoethanolamine (n-C16:1) transporter via facilitated diffusion (periplasm), no gene assigned.
- 2-Acyl-sn-glycero-3-phosphoethanolamine (n-C18:0) [periplasm] -> 2-Acyl-sn-glycero-3-phosphoethanolamine (n-C18:0) [cytosol]. 2-Acyl-sn-glycero-3-phosphoethanolamine (n-C18:0) transporter via facilitated diffusion (periplasm), no gene assigned.
- 2-Acyl-sn-glycero-3-phosphoethanolamine (n-C18:1) [periplasm] -> 2-Acyl-sn-glycero-3-phosphoethanolamine (n-C18:1) [cytosol]. 2-Acyl-sn-glycero-3-phosphoethanolamine (n-C18:1) transporter via facilitated diffusion (periplasm), no gene assigned.
- 2-Acyl-sn-glycero-3-phosphoglycerol (n-C12:0) [periplasm] -> 2-Acyl-sn-glycero-3-phosphoglycerol (n-C12:0) [cytosol]. 2-Acyl-sn-glycero-3-phosphoglycerol (n-C12:0) transporter via facilitated diffusion (periplasm), no gene assigned.
- 2-Acyl-sn-glycero-3-phosphoglycerol (n-C14:0) [periplasm] -> 2-Acyl-sn-glycero-3-phosphoglycerol (n-C14:0) [cytosol]. 2-Acyl-sn-glycero-3-phosphoglycerol (n-C14:0) transporter via facilitated diffusion (periplasm), no gene assigned.
- 2-Acyl-sn-glycero-3-phosphoglycerol (n-C16:0) [periplasm] -> 2-Acyl-sn-glycero-3-phosphoglycerol (n-C16:0) [cytosol]. 2-Acyl-sn-glycero-3-phosphoglycerol (n-C16:0) transporter via facilitated diffusion (periplasm), no gene assigned.
- 2-Acyl-sn-glycero-3-phosphoglycerol (n-C16:1) [periplasm] -> 2-Acyl-sn-glycero-3-phosphoglycerol (n-C16:1) [cytosol]. 2-Acyl-sn-glycero-3-phosphoglycerol (n-C16:1) transporter via facilitated diffusion (periplasm), no gene assigned.
- 2-Acyl-sn-glycero-3-phosphoglycerol (n-C18:0) [periplasm] -> 2-Acyl-sn-glycero-3-phosphoglycerol (n-C18:0) [cytosol]. 2-Acyl-sn-glycero-3-phosphoglycerol (n-C18:0) transporter via facilitated diffusion (periplasm), no gene assigned.
- 2-Acyl-sn-glycero-3-phosphoglycerol (n-C18:1) [periplasm] -> 2-Acyl-sn-glycero-3-phosphoglycerol (n-C18:1) [cytosol]. 2-Acyl-sn-glycero-3-phosphoglycerol (n-C18:1) transporter via facilitated diffusion (periplasm), no gene assigned.
- H+ [periplasm] + 3-Oxoadipate [periplasm] <-> H+ [cytosol] + 3-Oxoadipate [cytosol]. 3OXOADPt LPAREN pp RPAREN, no gene assigned.
- H+ [periplasm] + 4-Hydroxyphenylacetate [periplasm] -> H+ [cytosol] + 4-Hydroxyphenylacetate [cytosol]. 4 hydroxyphenylacetate transport in via proton symport periplasm, encoded by WP_072514123.1.
- Adenine [periplasm] + H+ [periplasm] <-> Adenine [cytosol] + H+ [cytosol]. Adenine transport via proton symport (reversible) (periplasm), encoded by WP_072513708.1 or WP_072515115.1.
- L-Alanine [periplasm] + Sodium [periplasm] -> L-Alanine [cytosol] + Sodium [cytosol]. L-alanine transport in via sodium symport (periplasm), encoded by WP_072514137.1.
- ATP [cytosol] + H2O [cytosol] + L-Arginine [periplasm] -> ADP [cytosol] + L-Arginine [cytosol] + H+ [cytosol] + Phosphate [cytosol]. L-arginine transport via ABC system (periplasm) (EC 3.6.3.21), encoded by WP_072513744.1 and WP_072515120.1.
- Agmatine [cytosol] + L-Arginine [periplasm] <-> L-Arginine [cytosol] + Agmatine [periplasm]. Arginine/agmatine antiport (periplasm), no gene assigned.
- Cytosine [periplasm] + H+ [periplasm] -> Cytosine [cytosol] + H+ [cytosol]. Cytosine transport in via proton symport (periplasm), encoded by WP_072514536.1.
- ATP [cytosol] + H2O [cytosol] + Cu2+ [periplasm] -> ADP [cytosol] + Cu2+ [cytosol] + H+ [cytosol] + Phosphate [cytosol]. Copper transport via ABC system (periplasm) (EC 3.6.3.4), encoded by WP_072514365.1 and WP_072514366.1 and WP_072514367.1.
- D-Alanine [periplasm] + H+ [periplasm] -> D-Alanine [cytosol] + H+ [cytosol]. D-alanine transport in via proton symport (periplasm), no gene assigned.
- ATP [cytosol] + H2O [cytosol] + Meso-2,6-Diaminoheptanedioate [periplasm] -> Meso-2,6-Diaminoheptanedioate [cytosol] + ADP [cytosol] + H+ [cytosol] + Phosphate [cytosol]. M-diaminopimelic acid ABC transport (periplasm), no gene assigned.
- 2-Dehydro-3-deoxy-D-gluconate [periplasm] + H+ [periplasm] <-> 2-Dehydro-3-deoxy-D-gluconate [cytosol] + H+ [cytosol]. 2-dehydro-3-deoxy-D-gluconate transport via proton symport, reversible (periplasm), encoded by WP_072514555.1.
- GTP [cytosol] + H2O [cytosol] + Fe2+ [periplasm] -> Fe2+ [cytosol] + GDP [cytosol] + H+ [cytosol] + Phosphate [cytosol]. Iron (II) transport via ABC system (GTP) (periplasm), encoded by WP_072513778.1.
- GTP [cytosol] + H2O [cytosol] + Fe3+ [periplasm] -> Fe3+ [cytosol] + GDP [cytosol] + H+ [cytosol] + Phosphate [cytosol]. Iron (III) transport via ABC system (GTP) (periplasm), encoded by WP_072513778.1.
- Phosphoenolpyruvate [cytosol] + D-Fructose [periplasm] -> D-Fructose 6-phosphate [cytosol] + Pyruvate [cytosol]. Fructose transport via PEP:Pyr PTS (f6p generating) (periplasm), encoded by (WP_072514057.1 and WP_072514710.1 and WP_072514934.1 and WP_072515240.1) or (WP_072514353.1 and WP_072514710.1 and WP_072514711.1 and WP_072514934.1 and WP_072515240.1) or (WP_072514353.1 and WP_072514711.1 and WP_072514934.1 and WP_072515240.1 and WP_083430898.1).
- L-Galactonate [periplasm] + H+ [periplasm] -> L-Galactonate [cytosol] + H+ [cytosol]. L-galactonate transport via proton symport (periplasm), no gene assigned.
- D-Gluconate [periplasm] + H+ [periplasm] <-> D-Gluconate [cytosol] + H+ [cytosol]. D-gluconate transport via proton symport, reversible (periplasm), encoded by WP_072514775.1 or WP_072514780.1.
- Phosphoenolpyruvate [cytosol] + D-Glucose [periplasm] -> D-Glucose 6-phosphate [cytosol] + Pyruvate [cytosol]. D-glucose transport via PEP:Pyr PTS (periplasm), encoded by (WP_072514057.1 and WP_072514710.1 and WP_072514934.1 and WP_072515240.1) or (WP_072514353.1 and WP_072514710.1 and WP_072514711.1 and WP_072514934.1 and WP_072515240.1) or (WP_072514353.1 and WP_072514711.1 and WP_072514934.1 and WP_072515240.1 and WP_083430898.1).
- ATP [cytosol] + H2O [cytosol] + L-Glutamine [periplasm] -> ADP [cytosol] + L-Glutamine [cytosol] + H+ [cytosol] + Phosphate [cytosol]. L-glutamine transport via ABC system (periplasm) (EC 3.6.3.21), encoded by WP_072513744.1 and WP_072515120.1.
- Glycerol [cytosol] <-> Glycerol [periplasm]. Glycerol transport via channel (periplasm), spontaneous (no gene).
- Glycine [periplasm] + Sodium [periplasm] -> Glycine [cytosol] + Sodium [cytosol]. Glycine transport in via sodium symport (periplasm), encoded by WP_072514137.1.
- Guanine [periplasm] + H+ [periplasm] -> Guanine [cytosol] + H+ [cytosol]. Guanine transport in via proton symport (periplasm), encoded by WP_072513708.1.
- Guanine [periplasm] <-> Guanine [cytosol]. Guanine transport via diffusion (periplasm), no gene assigned.
- H2O [periplasm] <-> H2O [cytosol]. H2O transport via diffusion (periplasm), spontaneous (no gene).
- ATP [cytosol] + H2O [cytosol] + L-Histidine [periplasm] -> ADP [cytosol] + H+ [cytosol] + L-Histidine [cytosol] + Phosphate [cytosol]. L-histidine transport via ABC system (periplasm) (EC 3.6.3.21), encoded by WP_072513744.1 and WP_072515120.1.
- H+ [periplasm] + Hypoxanthine [periplasm] -> H+ [cytosol] + Hypoxanthine [cytosol]. Hypoxanthine transport in via proton symport (periplasm), encoded by WP_072513708.1.
- Hypoxanthine [periplasm] <-> Hypoxanthine [cytosol]. Hypoxanthine transport (periplasm), no gene assigned.
- ATP [cytosol] + H2O [cytosol] + 1,2-didodecanoyl-sn-glycerol 3-phosphate [cytosol] -> ADP [cytosol] + H+ [cytosol] + Phosphate [cytosol] + 1,2-didodecanoyl-sn-glycerol 3-phosphate [periplasm]. Phosphatidate transport via ABC system (n-C12:0, periplasm), encoded by WP_072514472.1 or WP_072514699.1.
- ATP [cytosol] + H2O [cytosol] + 1,2-ditetradecanoyl-sn-glycerol 3-phosphate [cytosol] -> ADP [cytosol] + H+ [cytosol] + Phosphate [cytosol] + 1,2-ditetradecanoyl-sn-glycerol 3-phosphate [periplasm]. Phosphatidate transport via ABC system (n-C14:0, periplasm), encoded by WP_072514472.1 or WP_072514699.1.
- ATP [cytosol] + H2O [cytosol] + 1,2-dihexadecanoyl-sn-glycerol 3-phosphate [cytosol] -> ADP [cytosol] + H+ [cytosol] + Phosphate [cytosol] + 1,2-dihexadecanoyl-sn-glycerol 3-phosphate [periplasm]. Phosphatidate transport via ABC system (n-C16:0, periplasm), encoded by WP_072514472.1 or WP_072514699.1.
- ATP [cytosol] + H2O [cytosol] + 1,2-dihexadec-9-enoyl-sn-glycerol 3-phosphate [cytosol] -> ADP [cytosol] + H+ [cytosol] + Phosphate [cytosol] + 1,2-dihexadec-9-enoyl-sn-glycerol 3-phosphate [periplasm]. Phosphatidate transport via ABC system (n-C16:1, periplasm), encoded by WP_072514472.1 or WP_072514699.1.
- ATP [cytosol] + H2O [cytosol] + 1,2-dioctadecanoyl-sn-glycerol 3-phosphate [cytosol] -> ADP [cytosol] + H+ [cytosol] + Phosphate [cytosol] + 1,2-dioctadecanoyl-sn-glycerol 3-phosphate [periplasm]. Phosphatidate transport via ABC system (n-C18:0, periplasm), encoded by WP_072514472.1 or WP_072514699.1.
- ATP [cytosol] + H2O [cytosol] + 1,2-dioctadec-11-enoyl-sn-glycerol 3-phosphate [cytosol] -> ADP [cytosol] + H+ [cytosol] + Phosphate [cytosol] + 1,2-dioctadec-11-enoyl-sn-glycerol 3-phosphate [periplasm]. Phosphatidate transport via ABC system (n-C18:1, periplasm), encoded by WP_072514472.1 or WP_072514699.1.
- ATP [cytosol] + H2O [cytosol] + Phosphatidylethanolamine (didodecanoyl, n-C12:0) [cytosol] -> ADP [cytosol] + H+ [cytosol] + Phosphate [cytosol] + Phosphatidylethanolamine (didodecanoyl, n-C12:0) [periplasm]. Phosphatidylethanolamine transport via ABC system (n-C12:0, periplasm), encoded by WP_072514472.1 or WP_072514699.1.
- ATP [cytosol] + H2O [cytosol] + Phosphatidylethanolamine (ditetradecanoyl, n-C14:0) [cytosol] -> ADP [cytosol] + H+ [cytosol] + Phosphate [cytosol] + Phosphatidylethanolamine (ditetradecanoyl, n-C14:0) [periplasm]. Phosphatidylethanolamine transport via ABC system (n-C14:0, periplasm), encoded by WP_072514472.1 or WP_072514699.1.
- ATP [cytosol] + H2O [cytosol] + Phosphatidylethanolamine (ditetradec-7-enoyl, n-C14:1) [cytosol] -> ADP [cytosol] + H+ [cytosol] + Phosphate [cytosol] + Phosphatidylethanolamine (ditetradec-7-enoyl, n-C14:1) [periplasm]. Phosphatidylethanolamine transport via ABC system (n-C14:1, periplasm), encoded by WP_072514472.1 or WP_072514699.1.
- ATP [cytosol] + H2O [cytosol] + Phosphatidylethanolamine (dihexadecanoyl, n-C16:0) [cytosol] -> ADP [cytosol] + H+ [cytosol] + Phosphate [cytosol] + Phosphatidylethanolamine (dihexadecanoyl, n-C16:0) [periplasm]. Phosphatidylethanolamine transport via ABC system (n-C16:0, periplasm), encoded by WP_072514472.1 or WP_072514699.1.
- ATP [cytosol] + H2O [cytosol] + Phosphatidylethanolamine (dihexadec-9enoyl, n-C16:1) [cytosol] -> ADP [cytosol] + H+ [cytosol] + Phosphate [cytosol] + Phosphatidylethanolamine (dihexadec-9enoyl, n-C16:1) [periplasm]. Phosphatidylethanolamine transport via ABC system (n-C16:1, periplasm), encoded by WP_072514472.1 or WP_072514699.1.
- ATP [cytosol] + H2O [cytosol] + Phosphatidylethanolamine (dioctadecanoyl, n-C18:0) [cytosol] -> ADP [cytosol] + H+ [cytosol] + Phosphate [cytosol] + Phosphatidylethanolamine (dioctadecanoyl, n-C18:0) [periplasm]. Phosphatidylethanolamine transport via ABC system (n-C18:0, periplasm), encoded by WP_072514472.1 or WP_072514699.1.
- ATP [cytosol] + H2O [cytosol] + Phosphatidylethanolamine (dioctadec-11-enoyl, n-C18:1) [cytosol] -> ADP [cytosol] + H+ [cytosol] + Phosphate [cytosol] + Phosphatidylethanolamine (dioctadec-11-enoyl, n-C18:1) [periplasm]. Phosphatidylethanolamine transport via ABC system (n-C18:1, periplasm), encoded by WP_072514472.1 or WP_072514699.1.
- ATP [cytosol] + H2O [cytosol] + Phosphatidylglycerol (didodecanoyl, n-C12:0) [cytosol] -> ADP [cytosol] + H+ [cytosol] + Phosphate [cytosol] + Phosphatidylglycerol (didodecanoyl, n-C12:0) [periplasm]. Phosphatidylglycerol transport via ABC system (n-C12:0, periplasm), encoded by WP_072514472.1 or WP_072514699.1.
- ATP [cytosol] + H2O [cytosol] + Phosphatidylglycerol (ditetradecanoyl, n-C14:0) [cytosol] -> ADP [cytosol] + H+ [cytosol] + Phosphate [cytosol] + Phosphatidylglycerol (ditetradecanoyl, n-C14:0) [periplasm]. Phosphatidylglycerol transport via ABC system (n-C14:0, periplasm), encoded by WP_072514472.1 or WP_072514699.1.
- ATP [cytosol] + H2O [cytosol] + Phosphatidylglycerol (dihexadecanoyl, n-C16:0) [cytosol] -> ADP [cytosol] + H+ [cytosol] + Phosphate [cytosol] + Phosphatidylglycerol (dihexadecanoyl, n-C16:0) [periplasm]. Phosphatidylglycerol transport via ABC system (n-C16:0, periplasm), encoded by WP_072514472.1 or WP_072514699.1.
- ATP [cytosol] + H2O [cytosol] + Phosphatidylglycerol (dihexadec-9-enoyl, n-C16:1) [cytosol] -> ADP [cytosol] + H+ [cytosol] + Phosphate [cytosol] + Phosphatidylglycerol (dihexadec-9-enoyl, n-C16:1) [periplasm]. Phosphatidylglycerol transport via ABC system (n-C16:1, periplasm), encoded by WP_072514472.1 or WP_072514699.1.
- ATP [cytosol] + H2O [cytosol] + Phosphatidylglycerol (dioctadecanoyl, n-C18:0) [cytosol] -> ADP [cytosol] + H+ [cytosol] + Phosphate [cytosol] + Phosphatidylglycerol (dioctadecanoyl, n-C18:0) [periplasm]. Phosphatidylglycerol transport via ABC system (n-C18:0, periplasm), encoded by WP_072514472.1 or WP_072514699.1.
- ATP [cytosol] + H2O [cytosol] + Phosphatidylglycerol (dioctadec-11-enoyl, n-C18:1) [cytosol] -> ADP [cytosol] + H+ [cytosol] + Phosphate [cytosol] + Phosphatidylglycerol (dioctadec-11-enoyl, n-C18:1) [periplasm]. Phosphatidylglycerol transport via ABC system (n-C18:1, periplasm), encoded by WP_072514472.1 or WP_072514699.1.
- ATP [cytosol] + H2O [cytosol] + Phosphatidylglycerophosphate (dihexadecanoyl, n-C16:0) [cytosol] -> ADP [cytosol] + H+ [cytosol] + Phosphate [cytosol] + Phosphatidylglycerophosphate (dihexadecanoyl, n-C16:0) [periplasm]. Phosphatidylglycerophosphate transport via ABC system (n-C16:0, periplasm), encoded by WP_072514472.1 or WP_072514699.1.
- ATP [cytosol] + H2O [cytosol] + Phosphatidylglycerophosphate (dihexadec-9-enoyl, n-C16:1) [cytosol] -> ADP [cytosol] + H+ [cytosol] + Phosphate [cytosol] + Phosphatidylglycerophosphate (dihexadec-9-enoyl, n-C16:1) [periplasm]. Phosphatidylglycerophosphate transport via ABC system (n-C16:1, periplasm), encoded by WP_072514472.1 or WP_072514699.1.
- 3 Sodium [periplasm] + Phosphate [periplasm] -> 3 Sodium [cytosol] + Phosphate [cytosol]. Phosphate transport in via three Na+ symporter (periplasm), encoded by WP_072514539.1.
- H2O [cytosol] + Diphosphate [cytosol] -> 2 Phosphate [cytosol] + H+ [periplasm]. Inorganic diphosphatase (one proton translocation) (periplasm) (EC 3.6.1.1), encoded by WP_072514693.1.
- ATP [cytosol] + H2O [cytosol] + L-Prolinylglycine [periplasm] -> ADP [cytosol] + H+ [cytosol] + Phosphate [cytosol] + L-Prolinylglycine [cytosol]. L-Prolinylglycine (Pro-Gly) transport via ABC system (periplasm), no gene assigned.
- ATP [cytosol] + H2O [cytosol] + Putrescine [periplasm] -> ADP [cytosol] + H+ [cytosol] + Phosphate [cytosol] + Putrescine [cytosol]. Putrescine transport via ABC system (periplasm) (EC 3.6.3.31), encoded by WP_072513899.1.
- ATP [cytosol] + H2O [cytosol] + D-Ribose [periplasm] -> ADP [cytosol] + H+ [cytosol] + Phosphate [cytosol] + D-Ribose [cytosol]. D-ribose transport via ABC system (periplasm) (EC 3.6.3.17), encoded by WP_072514285.1.
- H+ [periplasm] + Xanthine [periplasm] -> H+ [cytosol] + Xanthine [cytosol]. Xanthine transport in via proton symport (periplasm), encoded by WP_072513710.1.
- Xanthine [periplasm] <-> Xanthine [cytosol]. Xanthine reversible transport (periplasm), no gene assigned.
- ATP [cytosol] + Reduced glutathione [cytosol] + H2O [cytosol] -> ADP [cytosol] + H+ [cytosol] + Phosphate [cytosol] + Reduced glutathione [periplasm]. Glutathione export via ABC system (cytoplasm to periplasm), encoded by WP_072514699.1.
- ATP [cytosol] + H2O [cytosol] + Reduced glutathione [periplasm] -> ADP [cytosol] + Reduced glutathione [cytosol] + H+ [cytosol] + Phosphate [cytosol]. Reduced glutathione via ABC system (periplasm), no gene assigned.

Genes: WP_072514123.1, WP_072513708.1, WP_072515115.1, WP_072514137.1, WP_072513744.1, WP_072515120.1, WP_072514536.1, WP_072514365.1, WP_072514366.1, WP_072514367.1, WP_072514555.1, WP_072513778.1, WP_072514057.1, WP_072514710.1, WP_072514934.1, WP_072515240.1, WP_072514353.1, WP_072514711.1, WP_083430898.1, WP_072514775.1, WP_072514780.1, WP_072514699.1, WP_072514472.1, WP_072514539.1, WP_072514693.1, WP_072513899.1, WP_072514285.1, WP_072513710.1

Subsystem: Transport, Inner Membrane